Pathway: Carbapenem biosynthesis - Neisseria zalophi
KEGG pathway nzl00332
Organism: Neisseria zalophi (Prokaryotes > Bacteria > Betaproteobacteria > Neisseria)
Genes are placed on KEGG's reference pathway by orthology. The organism may not use every step.
Only part of this genome's gene assignments is listed here.
Class: Metabolism > Biosynthesis of other secondary metabolites

Reactions
* L-Glutamate => L-Glutamyl 5-phosphate. ATP + L-Glutamate <=> ADP + L-Glutamyl 5-phosphate (R00239, EC 2.7.2.11). Catalysed by glutamate 5-kinase: D0T92_01855.
* L-Glutamyl 5-phosphate => L-Glutamate 5-semialdehyde. L-Glutamate 5-semialdehyde + Orthophosphate + NADP+ <=> L-Glutamyl 5-phosphate + NADPH + H+ (R03313, EC 1.2.1.41). Catalysed by glutamate-5-semialdehyde dehydrogenase: D0T92_08450.
